Membrane Lipid Metabolism in Nitrosococcus halophilus Nc 4
Subsystem of EMBL GEMs Nitrosococcus halophilus Nc 4, a genome-scale metabolic model of Nitrosococcus halophilus Nc 4. It holds 54 reactions and 20 genes.
The model file names no subsystems; reactions are grouped by the subsystem or pathway that their identifiers have in BiGG, VMH, KEGG or MetaCyc, so a group may be only a fragment of its pathway.

reaction | equation | compartment | EC | gene rule | PMID
Acyl-CoA dehydrogenase (butanoyl-CoA) | Butanoyl-CoA + FAD <=> Crotonoyl-CoA + FADH2 | cytosol | 1.3.99.3 | WP_013032130.1 or WP_013033043.1 | -
3-hydroxyacyl-CoA dehydratase (3-hydroxybutanoyl-CoA) | (S)-3-Hydroxybutanoyl-CoA <=> Crotonoyl-CoA + H2O | cytosol | 4.2.1.55 | WP_013033045.1 or WP_013033424.1 | -
Acyl-CoA dehydrogenase (hexanoyl-CoA) | FAD + Hexanoyl-CoA (n-C6:0CoA) <=> FADH2 + Trans-Hex-2-enoyl-CoA | cytosol | 1.3.99.3 | WP_013032130.1 or WP_013033043.1 | -
3-hydroxyacyl-CoA dehydratase (3-hydroxyhexanoyl-CoA) | (S)-3-Hydroxyhexanoyl-CoA <=> H2O + Trans-Hex-2-enoyl-CoA | cytosol | 4.2.1.74 | WP_013033045.1 or WP_013033424.1 or WP_041355265.1 | -
Acyl-CoA dehydrogenase (octanoyl-CoA) | FAD + Octanoyl-CoA (n-C8:0CoA) <=> FADH2 + Trans-Oct-2-enoyl-CoA | cytosol | 1.3.99.3 | WP_013032130.1 or WP_013033043.1 | -
3-hydroxyacyl-CoA dehydratase (3-hydroxyoctanoyl-CoA) | (S)-3-Hydroxyoctanoyl-CoA <=> H2O + Trans-Oct-2-enoyl-CoA | cytosol | 4.2.1.74 | WP_013033045.1 or WP_013033424.1 or WP_041355265.1 | -
Acyl-CoA dehydrogenase (dodecanoyl-CoA) | Dodecanoyl-CoA (n-C12:0CoA) + FAD => Trans-Dodec-2-enoyl-CoA + FADH2 | cytosol | 1.3.99.3 | WP_013032130.1 or WP_013033043.1 | -
3-hydroxyacyl-CoA dehydratase (3-hydroxydodecanoyl-CoA) | (S)-3-Hydroxydodecanoyl-CoA <=> Trans-Dodec-2-enoyl-CoA + H2O | cytosol | 4.2.1.74 | WP_013033045.1 or WP_013033424.1 | -
Acyl-CoA dehydrogenase (tetradecanoyl-CoA) | FAD + Tetradecanoyl-CoA (n-C14:0CoA) <=> FADH2 + Trans-Tetradec-2-enoyl-CoA | cytosol | 1.3.99.3 | WP_013032130.1 or WP_013033043.1 | -
3-cis-2-trans-enoyl-CoA isomerase | Tetradecenoyl-CoA (n-C14:1CoA) <=> Trans-Tetradec-2-enoyl-CoA | cytosol | 5.3.3.8 | WP_013034233.1 | -
3-hydroxyacyl-CoA dehydratase (3-hydroxytetradecanoyl-CoA) | (S)-3-Hydroxytetradecanoyl-CoA <=> H2O + Trans-Tetradec-2-enoyl-CoA | cytosol | 4.2.1.74 | WP_013033045.1 or WP_013033424.1 or WP_041355265.1 | -
Acyl-CoA dehydrogenase (octadecanoyl-CoA) | FAD + Stearoyl-CoA (n-C18:0CoA) <=> FADH2 + Trans-Octadec-2-enoyl-CoA | cytosol | - | WP_013032130.1 or WP_013033043.1 | -
3-cis-2-trans-enoyl-CoA isomerase | Octadecenoyl-CoA (n-C18:1CoA) <=> Trans-Octadec-2-enoyl-CoA | cytosol | 5.3.3.8 | WP_013034233.1 | -
3-hydroxyacyl-CoA dehydratase (3-hydroxyoctadecanoyl-CoA) | (S)-3-Hydroxyoctadecanoyl-CoA <=> H2O + Trans-Octadec-2-enoyl-CoA | cytosol | 4.2.1.134 | WP_013033045.1 | -
3-cis-2-trans-enoyl-CoA isomerase | Hexadecenoyl-CoA (n-C16:1CoA) <=> Trans-Hexadec-2-enoyl-CoA | cytosol | 5.3.3.8 | WP_013034233.1 | -
Acyl-CoA dehydrogenase (hexadecanoyl-CoA) | FAD + Palmitoyl-CoA (n-C16:0CoA) <=> FADH2 + Trans-Hexadec-2-enoyl-CoA | cytosol | 1.3.99.3 | WP_013032130.1 or WP_013033043.1 | -
3-hydroxyacyl-CoA dehydratase (3-hydroxyhexadecanoyl-CoA) | (S)-3-Hydroxyhexadecanoyl-CoA <=> H2O + Trans-Hexadec-2-enoyl-CoA | cytosol | 4.2.1.74 | WP_013033045.1 or WP_013033424.1 or WP_041355265.1 | -
Acetyl-CoA C-acetyltransferase | 2 Acetyl-CoA <=> Acetoacetyl-CoA + CoA | cytosol | 2.3.1.9 | WP_013033044.1 | -
3-hydroxyacyl-CoA dehydrogenase (acetoacetyl-CoA) | Acetoacetyl-CoA + H+ + NADH <=> (S)-3-Hydroxybutanoyl-CoA + NAD+ | cytosol | 1.1.1.35 | WP_013033045.1 | -
3-hydroxyacyl-CoA dehydrogenase (acetoacetyl-CoA) | (S)-3-Hydroxybutanoyl-CoA + NAD+ => Acetoacetyl-CoA + H+ + NADH | cytosol | 1.1.1.35 | WP_013033045.1 or WP_013033424.1 or WP_013034233.1 | -
3-ketoacyl-CoA thiolase | Acetoacetyl-CoA + CoA => 2 Acetyl-CoA | cytosol | 2.3.1.9 | WP_013033044.1 or WP_013033443.1 | -
Acetyl-CoA C-acyltransferase (butanoyl-CoA) (r) | Acetyl-CoA + Butanoyl-CoA <=> 3-Oxohexanoyl-CoA + CoA | cytosol | 2.3.1.9 | WP_013033044.1 | -
3-hydroxyacyl-CoA dehydrogenase (3-oxohexanoyl-CoA) | 3-Oxohexanoyl-CoA + H+ + NADH <=> (S)-3-Hydroxyhexanoyl-CoA + NAD+ | cytosol | 1.1.1.35 | WP_013033045.1 | -
3-hydroxyacyl-CoA dehydrogenase (3-oxohexanoyl-CoA) | (S)-3-Hydroxyhexanoyl-CoA + NAD+ => 3-Oxohexanoyl-CoA + H+ + NADH | cytosol | 1.1.1.35 | WP_013033045.1 or WP_013033424.1 or WP_013034233.1 | -
Acetyl-CoA C-acyltransferase (hexanoyl-CoA) (r) | Acetyl-CoA + Hexanoyl-CoA (n-C6:0CoA) <=> 3-Oxooctanoyl-CoA + CoA | cytosol | 2.3.1.9 | WP_013033044.1 | -
3-hydroxyacyl-CoA dehydrogenase (3-oxooctanoyl-CoA) | 3-Oxooctanoyl-CoA + H+ + NADH <=> (S)-3-Hydroxyoctanoyl-CoA + NAD+ | cytosol | 1.1.1.35 | WP_013033045.1 | -
3-hydroxyacyl-CoA dehydrogenase (3-oxooctanoyl-CoA) | (S)-3-Hydroxyoctanoyl-CoA + NAD+ => 3-Oxooctanoyl-CoA + H+ + NADH | cytosol | 1.1.1.35 | WP_013033045.1 or WP_013033424.1 or WP_013034233.1 | -
Acetyl-CoA C-acyltransferase (octanoyl-CoA) (r) | Acetyl-CoA + Octanoyl-CoA (n-C8:0CoA) <=> 3-Oxodecanoyl-CoA + CoA | cytosol | 2.3.1.9 | WP_013033044.1 | -
3-hydroxyacyl-CoA dehydrogenase (3-oxodecanoyl-CoA) | 3-Oxodecanoyl-CoA + H+ + NADH <=> (S)-3-Hydroxydecanoyl-CoA + NAD+ | cytosol | 1.1.1.35 | WP_013033045.1 | -
3-hydroxyacyl-CoA dehydratase (3-hydroxydecanoyl-CoA) | (S)-3-Hydroxydecanoyl-CoA <=> Trans-Dec-2-enoyl-CoA + H2O | cytosol | 4.2.1.74 | WP_013033045.1 or WP_013033424.1 or WP_041355265.1 | -
Acyl-CoA dehydrogenase (decanoyl-CoA) | Decanoyl-CoA (n-C10:0CoA) + FAD <=> Trans-Dec-2-enoyl-CoA + FADH2 | cytosol | 1.3.99.3 | WP_013032130.1 or WP_013033043.1 | -
3-hydroxyacyl-CoA dehydrogenase (3-oxodecanoyl-CoA) | (S)-3-Hydroxydecanoyl-CoA + NAD+ => 3-Oxodecanoyl-CoA + H+ + NADH | cytosol | 1.1.1.35 | WP_013033045.1 or WP_013033424.1 or WP_013034233.1 | -
Acetyl-CoA C-acyltransferase (dodecanoyl-CoA) (r) | Acetyl-CoA + Dodecanoyl-CoA (n-C12:0CoA) <=> 3-Oxotetradecanoyl-CoA + CoA | cytosol | 2.3.1.9 | WP_013033044.1 | -
3-hydroxyacyl-CoA dehydrogenase (3-oxotetradecanoyl-CoA) | 3-Oxotetradecanoyl-CoA + H+ + NADH <=> (S)-3-Hydroxytetradecanoyl-CoA + NAD+ | cytosol | 1.1.1.35 | WP_013033045.1 | -
3-hydroxyacyl-CoA dehydrogenase (3-oxotetradecanoyl-CoA) | (S)-3-Hydroxytetradecanoyl-CoA + NAD+ => 3-Oxotetradecanoyl-CoA + H+ + NADH | cytosol | 1.1.1.35 | WP_013033045.1 or WP_013033424.1 or WP_013034233.1 | -
Acetyl-CoA C-acyltransferase (tetradecanoyl-CoA) (r) | Acetyl-CoA + Tetradecanoyl-CoA (n-C14:0CoA) <=> 3-Oxohexadecanoyl-CoA + CoA | cytosol | 2.3.1.9 | WP_013033044.1 | -
3-hydroxyacyl-CoA dehydrogenase (3-oxohexadecanoyl-CoA) | 3-Oxohexadecanoyl-CoA + H+ + NADH <=> (S)-3-Hydroxyhexadecanoyl-CoA + NAD+ | cytosol | 1.1.1.35 | WP_013033045.1 | -
3-hydroxyacyl-CoA dehydrogenase (3-oxohexadecanoyl-CoA) | (S)-3-Hydroxyhexadecanoyl-CoA + NAD+ => 3-Oxohexadecanoyl-CoA + H+ + NADH | cytosol | 1.1.1.35 | WP_013033045.1 or WP_013033424.1 or WP_013034233.1 | -
Acetyl-CoA acyltransferase (hexadecanoyl-CoA), (r) | 3-Oxooctadecanoyl-CoA + CoA <=> Acetyl-CoA + Palmitoyl-CoA (n-C16:0CoA) | cytosol | - | WP_013033044.1 | -
Acetyl-CoA carboxylase | Acetyl-CoA + ATP + Bicarbonate => ADP + H+ + Malonyl-CoA + Phosphate | cytosol | 6.4.1.2 | WP_013032945.1 and WP_013033611.1 and WP_013034432.1 and WP_013034433.1 | -
Malonyl-CoA-ACP transacylase | Acyl carrier protein + Malonyl-CoA <=> CoA + Malonyl-[acyl-carrier protein] | cytosol | 2.3.1.86 | WP_013034018.1 or (WP_013034018.1 and WP_013034020.1) | -
Fatty acid biosynthesis (n-C12:0) | Acetoacetyl-ACP + 14 H+ + 4 Malonyl-[acyl-carrier protein] + 10 NADPH => 4 Acyl carrier protein + 4 CO2 + Dodecanoyl-ACP (n-C12:0ACP) + 5 H2O + 10 NADP+ | cytosol | - | (WP_013031871.1 and WP_013033410.1 and WP_013033652.1 and WP_013034019.1) or (WP_013031871.1 and WP_013033410.1 and WP_013034019.1 and WP_041355049.1) | -
Acetyl-CoA ACP transacylase | Acyl carrier protein + Acetyl-CoA <=> Acetyl-ACP + CoA | cytosol | 2.3.1.86 | WP_013033652.1 or WP_013034017.1 or (WP_013034017.1 and WP_013034020.1) | -
Beta-ketoacyl-ACP synthase | Acetyl-ACP + H+ + Malonyl-[acyl-carrier protein] => Acyl carrier protein + Acetoacetyl-ACP + CO2 | cytosol | 2.3.1.86 | WP_013033652.1 or WP_041355049.1 | -
Fatty acid biosynthesis (n-C14:0) | Acetoacetyl-ACP + 17 H+ + 5 Malonyl-[acyl-carrier protein] + 12 NADPH => 5 Acyl carrier protein + 5 CO2 + 6 H2O + Myristoyl-ACP (n-C14:0ACP) + 12 NADP+ | cytosol | - | (WP_013031871.1 and WP_013033410.1 and WP_013033652.1 and WP_013034019.1) or (WP_013031871.1 and WP_013033410.1 and WP_013034019.1 and WP_041355049.1) | -
Fatty acid biosynthesis (n-C16:0) | Acetoacetyl-ACP + 20 H+ + 6 Malonyl-[acyl-carrier protein] + 14 NADPH => 6 Acyl carrier protein + 6 CO2 + 7 H2O + 14 NADP+ + Palmitoyl-ACP (n-C16:0ACP) | cytosol | - | (WP_013031871.1 and WP_013033410.1 and WP_013033652.1 and WP_013034019.1) or (WP_013031871.1 and WP_013033410.1 and WP_013034019.1 and WP_041355049.1) | -
3-hydroxy-myristoyl-ACP synthesis | Dodecanoyl-ACP (n-C12:0ACP) + 2 H+ + Malonyl-[acyl-carrier protein] + NADPH => (R)-3-Hydroxytetradecanoyl-[acyl-carrier protein] + Acyl carrier protein + CO2 + NADP+ | cytosol | - | (WP_013033652.1 and WP_013034019.1) or (WP_013034019.1 and WP_041355049.1) | -
Beta-ketoacyl-ACP synthase (2) | Acetyl-CoA + H+ + Malonyl-[acyl-carrier protein] => Acetoacetyl-ACP + CO2 + CoA | cytosol | 2.3.1.180 | WP_013034017.1 | -
Malonyl-ACP decarboxylase | H+ + Malonyl-[acyl-carrier protein] => Acetyl-ACP + CO2 | cytosol | 4.1.1.87 | WP_013033652.1 | -
Acetyl-CoA C-acyltransferase (decanoyl-CoA) (r) | 3-Oxododecanoyl-CoA + CoA => Acetyl-CoA + Decanoyl-CoA (n-C10:0CoA) | cytosol | 2.3.1.9 | WP_013033044.1 | -
3-hydroxyacyl-CoA dehydrogenase (3-oxododecanoyl-CoA) | 3-Oxododecanoyl-CoA + H+ + NADH <=> (S)-3-Hydroxydodecanoyl-CoA + NAD+ | cytosol | 1.1.1.35 | WP_013033045.1 | -
3-hydroxyacyl-CoA dehydrogenase (3-oxododecanoyl-CoA) | (S)-3-Hydroxydodecanoyl-CoA + NAD+ => 3-Oxododecanoyl-CoA + H+ + NADH | cytosol | 1.1.1.35 | WP_013033045.1 or WP_013033424.1 or WP_013034233.1 | -
3-hydroxyacyl-CoA dehydrogenase (3-oxooctadecanoyl-CoA), peroxisomal | 3-Oxooctadecanoyl-CoA + H+ + NADH <=> (S)-3-Hydroxyoctadecanoyl-CoA + NAD+ | cytosol | 1.1.1.35 | WP_013033045.1 | -
3-hydroxyacyl-CoA dehydrogenase (3-oxooctadecanoyl-CoA) | (S)-3-Hydroxyoctadecanoyl-CoA + NAD+ => 3-Oxooctadecanoyl-CoA + H+ + NADH | cytosol | 1.1.1.35 | WP_013033045.1 or WP_013034233.1 | -